Redox homeostasis > ascorbate-based redox regulation > dehydroascorbate reductase (DHAR)
Anthoceros agrestis, MapMan bin assignment (PLAZA 5.0)

Identifier: 10.5.3
Parent bin: Redox homeostasis > ascorbate-based redox regulation

Genes assigned to this bin (2):
- AagrBONN_evm.TU.Sc2ySwM_117.162
- AagrBONN_evm.TU.Sc2ySwM_344.4788
